One subsystem of EMBL GEMs Thiothrix disciformis DSM 14473, a genome-scale metabolic model of Thiothrix disciformis DSM 14473: 3 reactions and 2 genes.
The model file names no subsystems; reactions are grouped by the subsystem or pathway that their identifiers have in BiGG, VMH, KEGG or MetaCyc, so a group may be only a fragment of its pathway.

1. Decaprenyl synthase, EC 2.5.1.91
   Farnesyl diphosphate + 7 Isopentenyl diphosphate -> 7 Diphosphate + All trans Decaprenyl diphosphate  (cytosol)
   Genes: WP_020396764.1

2. Undecaprenyl-diphosphate synthase
   Isopentenyl diphosphate + All trans Decaprenyl diphosphate -> Diphosphate + Undecaprenyl diphosphate  (cytosol)
   Genes: WP_020396764.1

3. 2C-methyl-D-erythritol 2,4 cyclodiphosphate dehydratase
   2-C-methyl-D-erythritol 2,4-cyclodiphosphate + H+ -> 1-hydroxy-2-methyl-2-(E)-butenyl 4-diphosphate + H2O  (cytosol)
   Genes: WP_020396465.1

Genes: WP_020396764.1, WP_020396465.1

Subsystem: Polyprenyl Metabolism